Organism: Halopelagius inordinatus. Proteins placed by automatic annotation (unreviewed entries).

Sub-pathway: L-valine from pyruvate
Step 1 of 4: acetolactate synthase (EC 2.2.1.6). Genes: SAMN04488063_1642 (A0A1I2PL61)
  2 pyruvate + H(+) = (2S)-2-acetolactate + CO2 [RHEA:25249]
Step 2 of 4: ketol-acid reductoisomerase (NADP(+)) (EC 1.1.1.86); ketol-acid reductoisomerase [NAD(P)(+)] (EC 1.1.1.383); ketol-acid reductoisomerase (NAD(+)) (EC 1.1.1.382). Genes: ilvC (SAMN04488063_1640, A0A1I2PKZ8)
  (2R)-2,3-dihydroxy-3-methylbutanoate + NADP(+) = (2S)-2-acetolactate + NADPH + H(+) [RHEA:22068]
  (2R,3R)-2,3-dihydroxy-3-methylpentanoate + NADP(+) = (S)-2-ethyl-2-hydroxy-3-oxobutanoate + NADPH + H(+) [RHEA:13493]
  (2R)-2,3-dihydroxy-3-methylbutanoate + NAD(+) = (2S)-2-acetolactate + NADH + H(+) [RHEA:30627]
Step 3 of 4: dihydroxy-acid dehydratase (EC 4.2.1.9). Genes: ilvD (SAMN04488063_2129, A0A1I2S0I8)
  (2R,3R)-2,3-dihydroxy-3-methylpentanoate = (S)-3-methyl-2-oxopentanoate + H2O [RHEA:27694]
  (2R)-2,3-dihydroxy-3-methylbutanoate = 3-methyl-2-oxobutanoate + H2O [RHEA:24809]
Step 4 of 4: branched-chain-amino-acid transaminase (EC 2.6.1.42). Genes: ilvE (SAMN04488063_0431, A0A1I2LYP1)
  L-leucine + 2-oxoglutarate = 4-methyl-2-oxopentanoate + L-glutamate [RHEA:18321]
  L-valine + 2-oxoglutarate = 3-methyl-2-oxobutanoate + L-glutamate [RHEA:24813]
  L-isoleucine + 2-oxoglutarate = (S)-3-methyl-2-oxopentanoate + L-glutamate [RHEA:24801]

Not placed at a step:
Other members. Genes: SAMN04488063_1641 (A0A1I2PSD9)

Pathway: L-valine biosynthesis (amino-acid biosynthesis) in Halopelagius inordinatus.
